posterior polymorphous corneal dystrophy 1
Mus musculus, Rat Genome Database disease ontology annotations

A posterior polymorphous corneal dystrophy that has material basis in autosomal dominant inheritance of mutation in the OVOL2 gene on chromosome 20p11.23.

Identifier: DOID:0110855
Synonyms: CHED1; corneal endothelial dystrophy 1; corneal endothelial dystrophy 1, autosomal dominant; hereditary polymorphous posterior corneal dystrophy; Maumenee corneal dystrophy; OVOL2-related condition
Parent terms: is a autosomal dominant disease; is a posterior polymorphous corneal dystrophy
Evidence codes: ISO sequence orthology

Genes annotated directly (4):
- Ovol2 (ovo like zinc finger 2): ISO from OMIM; ISO from ClinVar PMID:25741868; ISO from CTD PMID:26749309
- Slc4a11 (solute carrier family 4, sodium bicarbonate transporter-like, member 11): ISO from ClinVar PMID:25182519
- Vsx1 (visual system homeobox 1): ISO from ClinVar PMID:11978762; ISO PMID:16384943
- Zeb1 (zinc finger E-box binding homeobox 1): ISO from ClinVar PMID:25741868
